MapMan bin: Solute transport > carrier-mediated transport > MFS superfamily > N-acetylglucosamine transporter (NGT)
Species: Populus trichocarpa
Database: MapMan bin assignment (PLAZA 5.0)
Identifier: 24.2.2.11
Parent bin: Solute transport > carrier-mediated transport > MFS superfamily

Genes assigned to this bin (2):
- Potri.012G011000
- LOC7493473 (UNC93-like protein 1)
